alanine biosynthesis III

Organism: Homo sapiens
Source: HumanCyc 17.1
This pathway was predicted computationally in this organism.

Reactions in order:
1. L-cysteine + an L-cysteine desulfurase => L-alanine + an [L-cysteine desulfurase]-S-sulfanyl-L-cysteine (EC 2.8.1.7; RXN0-308)
   enzyme: cysteine desulfurase, encoded by NFS1; located in cytosol; evidence: experimental, PMID 18650437. Note: NFS1 has been idetified as a human homolog of bacterial NifS genes [PMID 9885568]. The enzyme is an L-cysteine desulfurase that has been proposed to supply the inorganic sulfur in iron-sulfur clusters. In human cells, different forms of the protein that localize either to mitochondria or to the cytosol and nucleus are synthesized from a single transcript through initiation at alternative inframe AUGs, and initiation site selection varies according to the pH of the medium or cytosol [PMID 9885568]. A variant of NFS1 was purified in conjunction with Isd11 in a heterologous expression system in Escherichia coli, and the kinetic parameters of the purified protein were determined. The purified NFS1 interacted specifically with the sufurylase domain of HS04742, and transferred sulfur from L-cysteine to MOCS3 via an NFS1-bound persulfide intermediate [PMID 18650437].

Genes (1): NFS1

Identifier: PWY0-1021
Pathway class: L-alanine Biosynthesis
Evidence: computational
